Erf
Organism: Mus musculus (translated from human by orthology)
Evidence: text mining, prediction, high-throughput screens or automatic expansion of pathway diagrams; not curated as such by hand
Identifier: P70459
Protein name: ETS domain-containing transcription factor ERF

Text-mined or predicted regulation:
1. Phosphorylation at Ser21 by Mapk1 [PhosphoNetworks]; Mapk8 [PhosphoNetworks]
2. Phosphorylation at Ser161 by Mapk8 [PhosphoNetworks]
3. Phosphorylation at Ser185 by Dyrk1b [PhosphoNetworks]; Prkcd [PhosphoNetworks]
4. Phosphorylation at Ser187 by Egf [BEL-Large-Corpus; PMID 17081983]
5. Phosphorylation at Ser246 by Mapk8 [PhosphoNetworks]
6. Phosphorylation at Ser251 by Mapk8 [PhosphoNetworks]
7. Phosphorylation at Ser327 by Mapk1 [PhosphoNetworks]; Mapk8 [PhosphoNetworks]
8. Phosphorylation at Ser491 by Prkcd [PhosphoNetworks]
9. Phosphorylation at Thr529 by Mapk8 [PhosphoNetworks]
10. Phosphorylation at Ser534 by Egf [BEL-Large-Corpus; PMID 17081983]; Prkcd [PhosphoNetworks]